A KEGG organism pathway
Organism: Brachybacterium halotolerans subsp. kimchii (Prokaryotes > Bacteria > Actinomycetota > Brachybacterium)
Projected from a reference pathway through KEGG orthologs, so not all of it need apply to this organism.

[Reaction sequence 1]
Step 1: L-Serine => O-Acetyl-L-serine. L-Serine + Acetyl-CoA <=> O-Acetyl-L-serine + CoA (R00586, EC 2.3.1.30). Catalysed by serine O-acetyltransferase: cysE (Bra3105_04250).
Step 2: O-Acetyl-L-serine + Hydrogen sulfide => L-Cysteine. O-Acetyl-L-serine + Hydrogen sulfide <=> L-Cysteine + Acetate (R00897, EC 2.5.1.47). Catalysed by cysteine synthase: cysK (Bra3105_04255), Bra3105_05770.

[Further reactions]
  Thiosulfate => Tetrathionate. 2 Thiosulfate + Decylubiquinone <=> Tetrathionate + Decylubiquinol (R07177, EC 1.8.5.2). Catalysed by thiosulfate dehydrogenase (quinone) large subunit: Bra3105_14325.
  Thiosulfate => Sulfite. Thiosulfate + Cyanide ion <=> Sulfite + Thiocyanate (R01931, EC 2.8.1.1). Catalysed by thiosulfate/3-mercaptopyruvate sulfurtransferase: Bra3105_12775, Bra3105_14220.
  L-Homoserine => O-Succinyl-L-homoserine. Succinyl-CoA + L-Homoserine <=> CoA + O-Succinyl-L-homoserine (R01777, EC 2.3.1.46). Catalysed by homoserine O-acetyltransferase/O-succinyltransferase: Bra3105_03230.
  Alkanesulfonate => Sulfite. Alkanesulfonate + Reduced FMN + Oxygen <=> Aldehyde + FMN + Sulfite + H2O (R07210, EC 1.14.14.5). Catalysed by FMN reductase: Bra3105_08860.
  Dimethyl sulfone => Methanesulfonic acid. Dimethyl sulfone + 2 Reduced FMN + 2 Oxygen <=> Methanesulfonic acid + Formaldehyde + 2 FMN + 2 H2O (R10203, EC 1.14.14.35). Catalysed by dimethylsulfone monooxygenase: sfnG (Bra3105_14775).
  Methanesulfonic acid => Sulfite. Methanesulfonic acid + Reduced FMN + Oxygen <=> FMN + Sulfite + H2O + Formaldehyde (R10206, EC 1.14.14.34, 1.14.14.5). Catalysed by FMN reductase: Bra3105_08860.

[Other genes on the map]
  Bra3105_14760: aliphatic sulfonate ABC transporter substrate-binding protein [K15553]
  Bra3105_14765: ABC transporter permease [K15554]
  Bra3105_14755: ABC transporter ATP-binding protein [K15555; EC 7.6.2.14]

This pathway is Sulfur metabolism - Brachybacterium halotolerans subsp. kimchii.
KEGG pathway bhh00920
Class: Metabolism > Energy metabolism

[Modules complete in this genome]
  Cysteine biosynthesis, serine => cysteine (M00021)
